# MDP0000933138 targets (part 3 of 8)

Organism: Malus domestica
Source: PlantRegMap
Method: promoter scan with the factor's binding motif, no further support

Genes with the motif in their promoter, continued:
MDP0000178012, MDP0000191784, MDP0000316151, MDP0000742986, MDP0000358076, MDP0000300285, MDP0000437717, MDP0000588196, MDP0000125644, MDP0000638744, MDP0000744832, MDP0000268061, MDP0000488395, MDP0000319349, MDP0000276205, MDP0000120398, MDP0000244949, MDP0000212688, MDP0000217006, MDP0000274033, MDP0000344698, MDP0000145679, MDP0000241196, MDP0000309977, MDP0000305545,
MDP0000334362, MDP0000308336, MDP0000149868, MDP0000275260, MDP0000309470, MDP0000906924, MDP0000148814, MDP0000184424, MDP0000232116, MDP0000231216, MDP0000247896, MDP0000242848, MDP0000232086, MDP0000148098, MDP0000173199, MDP0000276174, MDP0000567298, MDP0000316388, MDP0000158780, MDP0000495733, MDP0000218595, MDP0000128464, MDP0000202657, MDP0000221409, MDP0000236441,
MDP0000639609, MDP0000204525, MDP0000151581, MDP0000165534, MDP0000605598, MDP0000150739, MDP0000253399, MDP0000217366, MDP0000149001, MDP0000907785, MDP0000203112, MDP0000321985, MDP0000822302, MDP0000249558, MDP0000869126, MDP0000284104, MDP0000679369, MDP0000184538, MDP0000133778, MDP0000505670, MDP0000949017, MDP0000126073, MDP0000118734, MDP0000352799, MDP0000191492,
MDP0000180347, MDP0000127798, MDP0000841516, MDP0000260670, MDP0000298793, MDP0000225485, MDP0000280075, MDP0000191994, MDP0000178438, MDP0000163918, MDP0000332959, MDP0000809218, MDP0000200391, MDP0000125748, MDP0000313040, MDP0000250932, MDP0000248778, MDP0000224902, MDP0000121314, MDP0000350816, MDP0000292167, MDP0000202827, MDP0000262682, MDP0000774361, MDP0000240553,
MDP0000870056, MDP0000727570, MDP0000222729, MDP0000695501, MDP0000620549, MDP0000121242, MDP0000530255, MDP0000333943, MDP0000299146, MDP0000383765, MDP0000250217, MDP0000142675, MDP0000163526, MDP0000221635, MDP0000353767, MDP0000319086, MDP0000614645, MDP0000153379, MDP0000730308, MDP0000191805, MDP0000568778, MDP0000121764, MDP0000288647, MDP0000177726, MDP0000249098,
MDP0000726820, MDP0000320671, MDP0000008280, MDP0000251180, MDP0000189196, MDP0000555456, MDP0000185543, MDP0000134680, MDP0000181762, MDP0000453813, MDP0000751192, MDP0000314656, MDP0000587292, MDP0000216402, MDP0000149176, MDP0000249417, MDP0000671122, MDP0000175968, MDP0000251916, MDP0000588855, MDP0000191916, MDP0000195409, MDP0000771633, MDP0000208497, MDP0000266428,
MDP0000220163, MDP0000222448, MDP0000258092, MDP0000240300, MDP0000167639, MDP0000702385, MDP0000172234, MDP0000283101, MDP0000287199, MDP0000355117, MDP0000830325, MDP0000144116, MDP0000164414, MDP0000309874, MDP0000933810, MDP0000127244, MDP0000781460, MDP0000230907, MDP0000842815, MDP0000307912, MDP0000182020, MDP0000915501, MDP0000190066, MDP0000418633, MDP0000928679,
MDP0000173427, MDP0000217063, MDP0000129868, MDP0000324919, MDP0000224607, MDP0000415233, MDP0000187560, MDP0000148675, MDP0000181206, MDP0000214697, MDP0000320601, MDP0000315525, MDP0000346700, MDP0000201197, MDP0000309643, MDP0000284778, MDP0000898018, MDP0000180368, MDP0000145229, MDP0000132684, MDP0000233150, MDP0000140915, MDP0000355032, MDP0000443890, MDP0000847771,
MDP0000213224, MDP0000718454, MDP0000334396, MDP0000240496, MDP0000501474, MDP0000119422, MDP0000318575, MDP0000294666, MDP0000199792, MDP0000446053, MDP0000430391, MDP0000242756, MDP0000873893, MDP0000201636, MDP0000263717, MDP0000688376, MDP0000207393, MDP0000131100, MDP0000202928, MDP0000502952, MDP0000269252, MDP0000202883, MDP0000144822, MDP0000191404, MDP0000261758,
MDP0000231787, MDP0000170017, MDP0000950870, MDP0000298643, MDP0000304904, MDP0000152574, MDP0000136902, MDP0000283910, MDP0000730019, MDP0000396817, MDP0000164275, MDP0000885737, MDP0000199193, MDP0000489815, MDP0000274148, MDP0000589579, MDP0000123172, MDP0000303763, MDP0000791177, MDP0000389735, MDP0000143025, MDP0000186482, MDP0000222006, MDP0000302631, MDP0000234546,
MDP0000899203, MDP0000199411, MDP0000269126, MDP0000548690, MDP0000276202, MDP0000276394, MDP0000273409, MDP0000249386, MDP0000822659, MDP0000261928, MDP0000276263, MDP0000486223, MDP0000307555, MDP0000788964, MDP0000138721, MDP0000290891, MDP0000280908, MDP0000658055, MDP0000119960, MDP0000243329, MDP0000295156, MDP0000363202, MDP0000219351, MDP0000149101, MDP0000200105,
MDP0000306381, MDP0000167314, MDP0000853845, MDP0000121258, MDP0000174584, MDP0000786331, MDP0000232181, MDP0000219774, MDP0000609021, MDP0000194731, MDP0000216217, MDP0000182032, MDP0000235029, MDP0000283355, MDP0000316102, MDP0000952113, MDP0000220086, MDP0000223924, MDP0000210966, MDP0000144441, MDP0000201630, MDP0000478657, MDP0000139608, MDP0000249658, MDP0000306566,
MDP0000221873, MDP0000234495, MDP0000403786, MDP0000295151, MDP0000262791, MDP0000896567, MDP0000261563, MDP0000332074, MDP0000238949, MDP0000232020, MDP0000132855, MDP0000230767, MDP0000641646, MDP0000123013, MDP0000349748, MDP0000412939, MDP0000164846, MDP0000172931, MDP0000275252, MDP0000191807, MDP0000128682, MDP0000524535, MDP0000724585, MDP0000494650, MDP0000155151,
MDP0000593481, MDP0000649673, MDP0000946445, MDP0000611335, MDP0000233404, MDP0000158157, MDP0000211868, MDP0000515080, MDP0000269729, MDP0000165559, MDP0000550688, MDP0000397984, MDP0000204777, MDP0000897807, MDP0000453714, MDP0000258829, MDP0000120479, MDP0000236137, MDP0000670900, MDP0000120819, MDP0000455019, MDP0000119565, MDP0000118810, MDP0000261090, MDP0000282838,
MDP0000240321, MDP0000262914, MDP0000220299, MDP0000711270, MDP0000302490, MDP0000613625, MDP0000321444, MDP0000201726, MDP0000497335, MDP0000136858, MDP0000625647, MDP0000374891, MDP0000540171, MDP0000697527, MDP0000215847, MDP0000187925, MDP0000707914, MDP0000311623, MDP0000126656, MDP0000134249, MDP0000159130, MDP0000372490, MDP0000313575, MDP0000283843, MDP0000344940,
MDP0000442105, MDP0000197592, MDP0000270950, MDP0000293247, MDP0000128161, MDP0000193748, MDP0000152179, MDP0000176234, MDP0000767578, MDP0000592071, MDP0000242626, MDP0000628330, MDP0000927766, MDP0000169910, MDP0000481317, MDP0000233021, MDP0000453747, MDP0000178729, MDP0000128560, MDP0000231582, MDP0000145993, MDP0000248505, MDP0000470685, MDP0000743939, MDP0000742957,
MDP0000187438, MDP0000168205, MDP0000300402, MDP0000304625, MDP0000129139, MDP0000454719, MDP0000155746, MDP0000715138, MDP0000214066, MDP0000156352, MDP0000205935, MDP0000278377, MDP0000218946, MDP0000160957, MDP0000357449, MDP0000141593, MDP0000523159, MDP0000186210, MDP0000789340, MDP0000232228, MDP0000203242, MDP0000175508, MDP0000320033, MDP0000384344, MDP0000305859,
MDP0000119199, MDP0000197491, MDP0000209632, MDP0000358883, MDP0000263756, MDP0000139758, MDP0000308704, MDP0000542871, MDP0000305746, MDP0000271500, MDP0000236782, MDP0000156049, MDP0000172233, MDP0000250127, MDP0000344473, MDP0000207571, MDP0000780674, MDP0000257331, MDP0000169672, MDP0000126221, MDP0000352268, MDP0000299353, MDP0000197469, MDP0000537164, MDP0000204764,
MDP0000720186, MDP0000288520, MDP0000703247, MDP0000240463, MDP0000631227, MDP0000212167, MDP0000201464, MDP0000274401, MDP0000199266, MDP0000259323, MDP0000132257, MDP0000211271, MDP0000295920, MDP0000144481, MDP0000324536, MDP0000235604, MDP0000684450, MDP0000249137, MDP0000260056, MDP0000808772, MDP0000121244, MDP0000478719, MDP0000331219, MDP0000253076, MDP0000410683,
MDP0000305218, MDP0000129809, MDP0000532878, MDP0000269058, MDP0000265187, MDP0000718544, MDP0000124536, MDP0000886675, MDP0000222736, MDP0000441454, MDP0000231671, MDP0000231774, MDP0000242267, MDP0000125862, MDP0000838695, MDP0000302995, MDP0000859683, MDP0000916647, MDP0000321774, MDP0000179178, MDP0000894465, MDP0000869939, MDP0000647595, MDP0000358789, MDP0000175588,
MDP0000242230, MDP0000311088, MDP0000189850, MDP0000259110, MDP0000263404, MDP0000168885, MDP0000284145, MDP0000274864, MDP0000240315, MDP0000519860, MDP0000268872, MDP0000454936, MDP0000161810, MDP0000301763, MDP0000477621, MDP0000134868, MDP0000233609, MDP0000135637, MDP0000128872, MDP0000474142, MDP0000705059, MDP0000700452, MDP0000469813, MDP0000276427, MDP0000272515,
MDP0000150721, MDP0000233598, MDP0000150489, MDP0000366693, MDP0000143488, MDP0000165455, MDP0000234013, MDP0000725491, MDP0000232225, MDP0000167878, MDP0000160454, MDP0000213704, MDP0000406747, MDP0000235168, MDP0000513876, MDP0000372482, MDP0000183463, MDP0000654068, MDP0000646811, MDP0000223338, MDP0000281672, MDP0000759612, MDP0000198363, MDP0000911182, MDP0000218693,
MDP0000601974, MDP0000122012, MDP0000316265, MDP0000776180, MDP0000245176, MDP0000851887, MDP0000311914, MDP0000612864, MDP0000724859, MDP0000204547, MDP0000367345, MDP0000934866, MDP0000290004, MDP0000163756, MDP0000318858, MDP0000198262, MDP0000260456, MDP0000353781, MDP0000595230, MDP0000244530, MDP0000209145, MDP0000341029, MDP0000360772, MDP0000201173, MDP0000237753,
MDP0000794484, MDP0000337743, MDP0000705890, MDP0000253491, MDP0000305547, MDP0000292543, MDP0000688388, MDP0000198908, MDP0000362220, MDP0000177725, MDP0000827347, MDP0000203275, MDP0000128559, MDP0000530919, MDP0000237761, MDP0000893254, MDP0000295800, MDP0000804895, MDP0000732025, MDP0000203218, MDP0000206212, MDP0000221134, MDP0000160980, MDP0000276016, MDP0000480170,
MDP0000528470, MDP0000313355, MDP0000233503, MDP0000554450, MDP0000354392, MDP0000196574, MDP0000183137, MDP0000428028, MDP0000148991, MDP0000680670, MDP0000325356, MDP0000268093, MDP0000587103, MDP0000452772, MDP0000187318, MDP0000148135, MDP0000917175, MDP0000757615, MDP0000321933, MDP0000315176, MDP0000162834, MDP0000369360, MDP0000231779, MDP0000246502, MDP0000265593,
MDP0000221530, MDP0000314690, MDP0000937158, MDP0000942656, MDP0000771587, MDP0000130546, MDP0000357403, MDP0000528906, MDP0000546502, MDP0000309093, MDP0000208218, MDP0000696847, MDP0000315133, MDP0000184002, MDP0000547690, MDP0000278599, MDP0000268320, MDP0000654951, MDP0000364648, MDP0000155284, MDP0000382821, MDP0000330029, MDP0000806921, MDP0000230240, MDP0000302989,
MDP0000196806, MDP0000283206, MDP0000232416, MDP0000222434, MDP0000198186, MDP0000138957, MDP0000283397, MDP0000181178, MDP0000447157, MDP0000258767, MDP0000279655, MDP0000681963, MDP0000951203, MDP0000300871, MDP0000324966, MDP0000380530, MDP0000659260, MDP0000632215, MDP0000647267, MDP0000637875, MDP0000199471, MDP0000581293, MDP0000160376, MDP0000169078, MDP0000364206,
MDP0000314916, MDP0000249541, MDP0000196545, MDP0000257509, MDP0000167710, MDP0000138483, MDP0000279154, MDP0000302895, MDP0000164473, MDP0000485736, MDP0000662209, MDP0000270184, MDP0000130670, MDP0000014145, MDP0000245314, MDP0000309451, MDP0000774498, MDP0000415081, MDP0000138692, MDP0000236867, MDP0000200461, MDP0000815554, MDP0000151476, MDP0000145423, MDP0000636504,
MDP0000907333, MDP0000088659, MDP0000653471, MDP0000848867, MDP0000178302, MDP0000134828, MDP0000203626, MDP0000179283, MDP0000322387, MDP0000205544, MDP0000771242, MDP0000259167, MDP0000131913, MDP0000173749, MDP0000185841, MDP0000923690, MDP0000334368, MDP0000145765, MDP0000711774, MDP0000338280, MDP0000222403, MDP0000189328, MDP0000258556, MDP0000521630, MDP0000269848,
MDP0000437009, MDP0000676985, MDP0000158955, MDP0000394728, MDP0000442168, MDP0000271736, MDP0000121763, MDP0000174316, MDP0000120287, MDP0000290818, MDP0000834162, MDP0000787281, MDP0000548066, MDP0000460502, MDP0000318233, MDP0000165821, MDP0000224779, MDP0000905109, MDP0000146047, MDP0000274812, MDP0000763092, MDP0000543908, MDP0000247502, MDP0000159462, MDP0000459794,
MDP0000250666, MDP0000932449, MDP0000159096, MDP0000121872, MDP0000217662, MDP0000273279, MDP0000269491, MDP0000320489, MDP0000221363, MDP0000234738, MDP0000895282, MDP0000274149, MDP0000291250, MDP0000242509, MDP0000144728, MDP0000424881, MDP0000759061, MDP0000786650, MDP0000752795, MDP0000279466, MDP0000203473, MDP0000429728, MDP0000316688, MDP0000143560, MDP0000293184,
MDP0000517882, MDP0000218992, MDP0000189170, MDP0000129717, MDP0000945548, MDP0000356958, MDP0000205654, MDP0000233347, MDP0000301166, MDP0000397367, MDP0000248470, MDP0000901915, MDP0000293840, MDP0000292744, MDP0000131953, MDP0000365907, MDP0000684605, MDP0000275151, MDP0000629961, MDP0000773268, MDP0000303268, MDP0000842286, MDP0000563616, MDP0000179306, MDP0000166109,
MDP0000293578, MDP0000821908, MDP0000125167, MDP0000333431, MDP0000265359, MDP0000247441, MDP0000315050, MDP0000124019, MDP0000189047, MDP0000774395, MDP0000497073, MDP0000263589, MDP0000182376, MDP0000321333, MDP0000876826, MDP0000212007, MDP0000411153, MDP0000238976, MDP0000209790, MDP0000176880, MDP0000282203, MDP0000357084, MDP0000216060, MDP0000143983, MDP0000225033,
MDP0000237988, MDP0000199738, MDP0000888043, MDP0000311415, MDP0000258585, MDP0000148050, MDP0000362154, MDP0000751477, MDP0000231315, MDP0000817973, MDP0000322716, MDP0000120072, MDP0000208105, MDP0000171467, MDP0000549292, MDP0000292490, MDP0000267248, MDP0000948929, MDP0000277571, MDP0000266660, MDP0000776715, MDP0000167646, MDP0000311951, MDP0000443362, MDP0000928193,
MDP0000198044, MDP0000294429, MDP0000134901, MDP0000326249, MDP0000443611, MDP0000318264, MDP0000343081, MDP0000236311, MDP0000920127, MDP0000672487, MDP0000094843, MDP0000321831, MDP0000343460, MDP0000411929, MDP0000207289, MDP0000024484, MDP0000211691, MDP0000221850, MDP0000320729, MDP0000167085, MDP0000946476, MDP0000198839, MDP0000202716, MDP0000603684, MDP0000147560,
MDP0000237605, MDP0000155008, MDP0000216469, MDP0000187710, MDP0000670522, MDP0000785413, MDP0000274385, MDP0000207423, MDP0000174677, MDP0000243057, MDP0000189619, MDP0000191008, MDP0000260867, MDP0000271088, MDP0000196992, MDP0000272868, MDP0000141481, MDP0000222627, MDP0000495592, MDP0000251531, MDP0000327889, MDP0000924875, MDP0000154812, MDP0000464691, MDP0000167456,
MDP0000238019, MDP0000167705, MDP0000574451, MDP0000311617, MDP0000863730, MDP0000441757, MDP0000133760, MDP0000289153, MDP0000190010, MDP0000215224, MDP0000218090, MDP0000306358, MDP0000287206, MDP0000133911, MDP0000867143, MDP0000940692, MDP0000321862, MDP0000688572, MDP0000119385, MDP0000147118, MDP0000560630, MDP0000219438, MDP0000189749, MDP0000294739, MDP0000155077,
MDP0000239775, MDP0000273188, MDP0000120536, MDP0000946091, MDP0000252504, MDP0000186067, MDP0000225575, MDP0000160578, MDP0000208493, MDP0000263585, MDP0000172063, MDP0000783833, MDP0000316929, MDP0000179804, MDP0000762906, MDP0000067021, MDP0000014365, MDP0000506720, MDP0000788155, MDP0000121095, MDP0000292348, MDP0000160807, MDP0000119296, MDP0000094595, MDP0000278022,
MDP0000282331, MDP0000330571, MDP0000231821, MDP0000220501, MDP0000250928, MDP0000291707, MDP0000624696, MDP0000224046, MDP0000181844, MDP0000153029, MDP0000633623, MDP0000302547, MDP0000179390, MDP0000232477, MDP0000167136, MDP0000188477, MDP0000624350, MDP0000296208, MDP0000289382, MDP0000231625, MDP0000660991, MDP0000497473, MDP0000199532, MDP0000278764, MDP0000252168,
MDP0000142206, MDP0000146850, MDP0000137993, MDP0000193614, MDP0000277992, MDP0000255025, MDP0000131262, MDP0000205030, MDP0000185283, MDP0000237910, MDP0000918135, MDP0000297237, MDP0000213590, MDP0000309755, MDP0000329401, MDP0000150931, MDP0000313224, MDP0000302512, MDP0000304670, MDP0000187256, MDP0000691324, MDP0000184670, MDP0000233346, MDP0000804698, MDP0000549234,
MDP0000301931, MDP0000256773, MDP0000245607, MDP0000167080, MDP0000295961, MDP0000169428, MDP0000138489, MDP0000261466, MDP0000209890, MDP0000222925, MDP0000142416, MDP0000311798, MDP0000509765, MDP0000210267, MDP0000294868, MDP0000201089, MDP0000949683, MDP0000244208, MDP0000320332, MDP0000269319, MDP0000314295, MDP0000151783, MDP0000152133, MDP0000184736, MDP0000290485,
MDP0000311133, MDP0000136589, MDP0000292855, MDP0000804970, MDP0000139605, MDP0000254577, MDP0000940068, MDP0000127630, MDP0000892557, MDP0000403797, MDP0000157419, MDP0000300379, MDP0000316281, MDP0000566057, MDP0000283741, MDP0000240165, MDP0000239118, MDP0000816096, MDP0000165526, MDP0000198404, MDP0000283642, MDP0000265671, MDP0000303522, MDP0000210354, MDP0000304477,
MDP0000154686, MDP0000221961, MDP0000306469, MDP0000248838, MDP0000919269, MDP0000303980, MDP0000288311, MDP0000287923, MDP0000192967, MDP0000684645, MDP0000320614, MDP0000301846, MDP0000564592, MDP0000277776, MDP0000871371, MDP0000120832, MDP0000307644, MDP0000203552, MDP0000222602, MDP0000132623, MDP0000328020, MDP0000930132, MDP0000166730, MDP0000218609, MDP0000323425,
MDP0000270380, MDP0000201854, MDP0000121345, MDP0000243946, MDP0000236746, MDP0000119134, MDP0000216167, MDP0000208960, MDP0000209024, MDP0000224701, MDP0000181118, MDP0000320625, MDP0000398807, MDP0000329986, MDP0000262647, MDP0000303782, MDP0000287183, MDP0000134259, MDP0000261719, MDP0000272716, MDP0000243032, MDP0000165479, MDP0000328793, MDP0000740877, MDP0000157647,
MDP0000754267, MDP0000129083, MDP0000217467, MDP0000119714, MDP0000146412, MDP0000157109, MDP0000312903, MDP0000264485, MDP0000288732, MDP0000264582, MDP0000253809, MDP0000517920, MDP0000310007, MDP0000204639, MDP0000612560, MDP0000189666, MDP0000151164, MDP0000297027, MDP0000149863, MDP0000168871, MDP0000298008, MDP0000172556, MDP0000285225, MDP0000673917, MDP0000234163,
MDP0000150727, MDP0000321057, MDP0000265380, MDP0000274967, MDP0000340109, MDP0000130747, MDP0000231217, MDP0000177804, MDP0000159559, MDP0000125401, MDP0000148742, MDP0000533548, MDP0000550529, MDP0000174580, MDP0000587638, MDP0000263920, MDP0000164180, MDP0000128658, MDP0000140449, MDP0000243462, MDP0000135122, MDP0000134251, MDP0000250526, MDP0000313504, MDP0000224003,
MDP0000265796, MDP0000151322, MDP0000022745, MDP0000227011, MDP0000250207, MDP0000857523, MDP0000903969, MDP0000319039, MDP0000298788, MDP0000214537, MDP0000301919, MDP0000328969, MDP0000760092, MDP0000407265, MDP0000159532, MDP0000256191, MDP0000278965, MDP0000940073, MDP0000180376, MDP0000233007, MDP0000611070, MDP0000231632, MDP0000157089, MDP0000394158, MDP0000302737,
MDP0000258329, MDP0000243608, MDP0000659655, MDP0000142243, MDP0000505642, MDP0000239288, MDP0000278427, MDP0000490180, MDP0000298804, MDP0000184044, MDP0000030527, MDP0000243377, MDP0000241545, MDP0000643283, MDP0000300483, MDP0000251701, MDP0000577142, MDP0000145531, MDP0000168932, MDP0000894344, MDP0000155345, MDP0000946443, MDP0000246242, MDP0000306626, MDP0000603111,
MDP0000265461, MDP0000237591, MDP0000276260, MDP0000899455, MDP0000258393, MDP0000267283, MDP0000255163, MDP0000448333, MDP0000867772, MDP0000292343, MDP0000240250, MDP0000190843, MDP0000707314, MDP0000320894, MDP0000213979, MDP0000197722, MDP0000010610, MDP0000127653, MDP0000615514, MDP0000402525, MDP0000311452, MDP0000234031, MDP0000210917, MDP0000462145, MDP0000244851,
MDP0000459378, MDP0000314385, MDP0000213299, MDP0000576584, MDP0000193216, MDP0000144432, MDP0000093920, MDP0000219275, MDP0000752265, MDP0000230991, MDP0000171639, MDP0000317628, MDP0000181133, MDP0000180439, MDP0000341605, MDP0000827637, MDP0000212194, MDP0000177627, MDP0000716032, MDP0000755511, MDP0000270267, MDP0000228682, MDP0000128355, MDP0000272625, MDP0000201095,
MDP0000281632, MDP0000164941, MDP0000273465, MDP0000176224, MDP0000196322, MDP0000242664, MDP0000383043, MDP0000150260, MDP0000352602, MDP0000255781, MDP0000230506, MDP0000341666, MDP0000119672, MDP0000230111, MDP0000170708, MDP0000168479, MDP0000235068, MDP0000190208, MDP0000268980, MDP0000160886, MDP0000223875, MDP0000303818, MDP0000399562, MDP0000247725, MDP0000652898,
MDP0000189301, MDP0000142494, MDP0000190038, MDP0000249017, MDP0000159765, MDP0000216857, MDP0000292064, MDP0000647876, MDP0000632145, MDP0000175352, MDP0000195773, MDP0000125135, MDP0000691383, MDP0000244004, MDP0000166306, MDP0000188599, MDP0000126850, MDP0000746790, MDP0000531275, MDP0000169669, MDP0000344829, MDP0000929983, MDP0000252713, MDP0000248494, MDP0000226600,
MDP0000120841, MDP0000306990, MDP0000380331, MDP0000252706, MDP0000780281, MDP0000189514, MDP0000183294, MDP0000870113, MDP0000525928, MDP0000176633, MDP0000936776, MDP0000887805, MDP0000497083, MDP0000307651, MDP0000739473, MDP0000249652, MDP0000218159, MDP0000353819, MDP0000137561, MDP0000009497, MDP0000170915, MDP0000804929, MDP0000187914, MDP0000219586, MDP0000136848,
MDP0000308084, MDP0000834339, MDP0000808773, MDP0000522954, MDP0000402529, MDP0000242151, MDP0000217184, MDP0000189424, MDP0000215583, MDP0000305592, MDP0000501816, MDP0000407755, MDP0000796252, MDP0000303605, MDP0000336275, MDP0000244172, MDP0000357456, MDP0000224592, MDP0000316017, MDP0000309314, MDP0000319175, MDP0000297333, MDP0000264959, MDP0000185454, MDP0000188414,
MDP0000375712, MDP0000635147, MDP0000575355, MDP0000501867, MDP0000205391, MDP0000504734, MDP0000399246, MDP0000206198, MDP0000190912, MDP0000202431, MDP0000203835, MDP0000277859, MDP0000461062, MDP0000259388, MDP0000201653, MDP0000230258, MDP0000201112, MDP0000175772, MDP0000727636, MDP0000294774, MDP0000519713, MDP0000146440, MDP0000291818, MDP0000189323, MDP0000580356,
MDP0000164922, MDP0000620480, MDP0000299181, MDP0000925349, MDP0000310375, MDP0000286811, MDP0000470728, MDP0000761145, MDP0000206775, MDP0000169563, MDP0000225820, MDP0000704324, MDP0000136323, MDP0000286043, MDP0000458799, MDP0000060056, MDP0000351739, MDP0000317063, MDP0000498820, MDP0000565270, MDP0000293876, MDP0000165448, MDP0000903122, MDP0000180593, MDP0000822552,
MDP0000432745, MDP0000221781, MDP0000139731, MDP0000219545, MDP0000581514, MDP0000626142, MDP0000253936, MDP0000297583, MDP0000477387, MDP0000359309, MDP0000167175, MDP0000835140, MDP0000200243, MDP0000307853, MDP0000186702, MDP0000273124, MDP0000486254, MDP0000721987, MDP0000211848, MDP0000174630, MDP0000220246, MDP0000187812, MDP0000174369, MDP0000181246, MDP0000255630,
MDP0000190809, MDP0000158379, MDP0000210022, MDP0000197497, MDP0000894511, MDP0000800387, MDP0000311969, MDP0000951714, MDP0000179839, MDP0000154421, MDP0000568145, MDP0000338909, MDP0000809360, MDP0000397744, MDP0000488945, MDP0000132050, MDP0000145036, MDP0000188440, MDP0000148271, MDP0000675937, MDP0000166312, MDP0000329721, MDP0000349724, MDP0000420216, MDP0000282398,
MDP0000629654, MDP0000141463, MDP0000186576, MDP0000192093, MDP0000183297, MDP0000340790, MDP0000186009, MDP0000480599, MDP0000228170, MDP0000119344, MDP0000150958, MDP0000755899, MDP0000278972, MDP0000144321, MDP0000208148, MDP0000119427, MDP0000356063, MDP0000161801, MDP0000221887, MDP0000400114, MDP0000456232, MDP0000147181, MDP0000252209, MDP0000612456, MDP0000266034,
MDP0000214352, MDP0000486228, MDP0000832457, MDP0000321426, MDP0000267984, MDP0000361644, MDP0000243982, MDP0000165459, MDP0000293156, MDP0000474514, MDP0000504505, MDP0000412417, MDP0000201093, MDP0000532078, MDP0000141348, MDP0000144979, MDP0000178055, MDP0000254790, MDP0000814004, MDP0000281064, MDP0000133363, MDP0000551048, MDP0000287486, MDP0000321244, MDP0000231677,
MDP0000237158, MDP0000713493, MDP0000664773, MDP0000316633, MDP0000779376, MDP0000237740, MDP0000768954, MDP0000127290, MDP0000212958, MDP0000233843, MDP0000343353, MDP0000303038, MDP0000253221, MDP0000191851, MDP0000121916, MDP0000270759, MDP0000191865, MDP0000354471, MDP0000250456, MDP0000305353, MDP0000357857, MDP0000225132, MDP0000815207, MDP0000296211, MDP0000313267,
MDP0000240888, MDP0000171346, MDP0000298333, MDP0000168033, MDP0000256346, MDP0000183867, MDP0000284426, MDP0000130373, MDP0000330348, MDP0000303103, MDP0000649644, MDP0000706043, MDP0000243945, MDP0000313019, MDP0000925736, MDP0000306110, MDP0000196514, MDP0000193283, MDP0000155685, MDP0000128937, MDP0000248462, MDP0000284466, MDP0000571954, MDP0000514035, MDP0000144086,
MDP0000231369, MDP0000923579, MDP0000244931, MDP0000690505, MDP0000264875, MDP0000201907, MDP0000120315, MDP0000139529, MDP0000137267, MDP0000171465, MDP0000135860, MDP0000272838, MDP0000703817, MDP0000137627, MDP0000304278, MDP0000237300, MDP0000157163, MDP0000283213, MDP0000268526, MDP0000274003, MDP0000319460, MDP0000138103, MDP0000233453, MDP0000086296, MDP0000144488,
MDP0000320215, MDP0000305861, MDP0000162184, MDP0000277069, MDP0000702078, MDP0000212091, MDP0000754012, MDP0000162581, MDP0000378517, MDP0000808995, MDP0000737716, MDP0000623346, MDP0000132030, MDP0000321938, MDP0000273795, MDP0000194025, MDP0000253721, MDP0000295766, MDP0000198539, MDP0000216976, MDP0000754445, MDP0000339781, MDP0000274454, MDP0000460066, MDP0000895476,
MDP0000409354, MDP0000450791, MDP0000229222, MDP0000261199, MDP0000620245, MDP0000129369, MDP0000246974, MDP0000146886, MDP0000306653, MDP0000141961, MDP0000277131, MDP0000212461, MDP0000161056, MDP0000145512, MDP0000807107, MDP0000292767, MDP0000275332, MDP0000893203, MDP0000329927, MDP0000286851, MDP0000162515, MDP0000265366, MDP0000154653, MDP0000271281, MDP0000252152,
MDP0000247100, MDP0000123505, MDP0000315478, MDP0000219222, MDP0000295077, MDP0000217423, MDP0000118766, MDP0000172394, MDP0000230269, MDP0000124316, MDP0000372632, MDP0000280185, MDP0000287640, MDP0000197677, MDP0000238096, MDP0000247490, MDP0000256645, MDP0000122827, MDP0000139946, MDP0000264909, MDP0000395397, MDP0000193056, MDP0000263844, MDP0000227344, MDP0000189953,
MDP0000217211, MDP0000149527, MDP0000758778, MDP0000153183, MDP0000219444, MDP0000143754, MDP0000322409, MDP0000777832, MDP0000138993, MDP0000206810, MDP0000791440, MDP0000472409, MDP0000692817, MDP0000635060, MDP0000154753, MDP0000165395, MDP0000251746, MDP0000290951, MDP0000325742, MDP0000252816, MDP0000707191, MDP0000555486, MDP0000643975, MDP0000264409, MDP0000164847,
MDP0000119590, MDP0000951501, MDP0000306088, MDP0000756723, MDP0000694700, MDP0000194521, MDP0000907275, MDP0000176178, MDP0000903740, MDP0000234250, MDP0000272135, MDP0000137556, MDP0000192581, MDP0000247777, MDP0000283158, MDP0000367422, MDP0000202256, MDP0000293059, MDP0000896804, MDP0000156847, MDP0000169866, MDP0000227168, MDP0000236778, MDP0000291335, MDP0000286458,
MDP0000823458, MDP0000501768, MDP0000269080, MDP0000312348, MDP0000719421, MDP0000150005, MDP0000193300, MDP0000267581, MDP0000151190, MDP0000727115, MDP0000232338, MDP0000166916, MDP0000156362, MDP0000268732, MDP0000267451, MDP0000756173, MDP0000266757, MDP0000261942, MDP0000222589, MDP0000199893, MDP0000865078, MDP0000288926, MDP0000283710, MDP0000183572, MDP0000214259,
MDP0000320647, MDP0000138175, MDP0000142616, MDP0000213319, MDP0000750544, MDP0000370413, MDP0000127785, MDP0000694397, MDP0000222720, MDP0000716551, MDP0000656568, MDP0000302481, MDP0000162582, MDP0000216918, MDP0000242554, MDP0000254880, MDP0000630979, MDP0000488270, MDP0000622972, MDP0000153584, MDP0000251594, MDP0000175229, MDP0000231994, MDP0000240142, MDP0000163663,
MDP0000170853, MDP0000293925, MDP0000539596, MDP0000303653, MDP0000746803, MDP0000305091, MDP0000159656, MDP0000146156, MDP0000134174, MDP0000509120, MDP0000167281, MDP0000286198, MDP0000345814, MDP0000255676, MDP0000234989, MDP0000737171, MDP0000320855, MDP0000791959, MDP0000776958, MDP0000269936, MDP0000251139, MDP0000264380, MDP0000466353, MDP0000125413, MDP0000138462,
MDP0000245102, MDP0000305810, MDP0000424447, MDP0000287289, MDP0000282492, MDP0000919264, MDP0000217860, MDP0000389173, MDP0000661632, MDP0000129203, MDP0000348421, MDP0000255375, MDP0000677791, MDP0000245436, MDP0000232628, MDP0000175314, MDP0000029783, MDP0000140282, MDP0000497581, MDP0000287482, MDP0000615202, MDP0000156301, MDP0000228493, MDP0000185360, MDP0000320356,
MDP0000885556, MDP0000594765, MDP0000153159, MDP0000163138, MDP0000200228, MDP0000155386, MDP0000302024, MDP0000487384, MDP0000121243, MDP0000263704, MDP0000233214, MDP0000781519, MDP0000445821, MDP0000347315, MDP0000237182, MDP0000248442, MDP0000165287, MDP0000304867, MDP0000236620, MDP0000553264, MDP0000940837, MDP0000151526, MDP0000170360, MDP0000186447, MDP0000296727,
MDP0000149216, MDP0000543718, MDP0000295606, MDP0000796428, MDP0000203957, MDP0000319973, MDP0000305372, MDP0000705709, MDP0000156783, MDP0000236720, MDP0000139560, MDP0000199345, MDP0000595664, MDP0000311856, MDP0000119943, MDP0000315997, MDP0000843137, MDP0000263352, MDP0000147848, MDP0000669850, MDP0000226187, MDP0000573490, MDP0000851893, MDP0000601705, MDP0000181892,
MDP0000293044, MDP0000274900, MDP0000360583, MDP0000296352, MDP0000261968, MDP0000270046, MDP0000943081, MDP0000197366, MDP0000241240, MDP0000128664, MDP0000276802, MDP0000233149, MDP0000280704, MDP0000834242, MDP0000339588, MDP0000301743, MDP0000238018, MDP0000188480, MDP0000178934, MDP0000238062, MDP0000122624, MDP0000281499, MDP0000310976, MDP0000286664, MDP0000803527,
MDP0000313214, MDP0000185173, MDP0000302123, MDP0000310012, MDP0000819132, MDP0000289093, MDP0000597087, MDP0000730653, MDP0000384319, MDP0000201743, MDP0000126942, MDP0000623204, MDP0000214748, MDP0000321826, MDP0000141810, MDP0000133028, MDP0000656929, MDP0000336888, MDP0000226842, MDP0000210785, MDP0000233619, MDP0000548210, MDP0000246295, MDP0000211677, MDP0000181263,
MDP0000293214, MDP0000299010, MDP0000548560, MDP0000310886, MDP0000240886, MDP0000739471, MDP0000353095, MDP0000317163, MDP0000554360, MDP0000615842, MDP0000265111, MDP0000703981, MDP0000155925, MDP0000207937, MDP0000320737, MDP0000252244, MDP0000267580, MDP0000209263, MDP0000760253, MDP0000898242, MDP0000291272, MDP0000243380, MDP0000207283, MDP0000159491, MDP0000293049
